A KEGG organism pathway
Organism: Podospora bellae-mahoneyi (Eukaryotes > Fungi > Ascomycetes > Sordariomycetes)
The steps and any description are KEGG's general ones. This genome's genes are matched to them by orthology.
Only part of this genome's gene assignments is listed here.

Reaction sequence 1 (genes listed for only part of it):
(1) Palmitoyl-CoA => trans-Hexadec-2-enoyl-CoA. Palmitoyl-CoA + FAD <=> trans-Hexadec-2-enoyl-CoA + FADH2 (R01279, EC 1.3.8.7). Catalysed by acyl-CoA dehydrogenase: QC761_116230, QC761_210530.
(2) trans-Hexadec-2-enoyl-CoA <=> (S)-3-Hydroxyhexadecanoyl-CoA. (S)-3-Hydroxyhexadecanoyl-CoA <=> trans-Hexadec-2-enoyl-CoA + H2O (R04738, EC 4.2.1.17). Catalysed by enoyl-CoA hydratase: QC761_0047810, QC761_710210.
(3) (S)-3-Hydroxyhexadecanoyl-CoA <=> 3-Oxopalmitoyl-CoA. Reaction R04737.
(4) 3-Oxopalmitoyl-CoA <=> Tetradecanoyl-CoA + Acetyl-CoA. Tetradecanoyl-CoA + Acetyl-CoA <=> CoA + 3-Oxopalmitoyl-CoA (R03991, EC 2.3.1.16). Catalysed by acetyl-CoA acyltransferase 1: QC761_0065470, POT1 (QC761_0066480), QC761_300540.
(5) Tetradecanoyl-CoA => trans-Tetradec-2-enoyl-CoA. Tetradecanoyl-CoA + FAD <=> trans-Tetradec-2-enoyl-CoA + FADH2 (R03990, EC 1.3.8.7). Catalysed by acyl-CoA dehydrogenase: QC761_116230, QC761_210530.
(6) trans-Tetradec-2-enoyl-CoA <=> (S)-3-Hydroxytetradecanoyl-CoA. (S)-3-Hydroxytetradecanoyl-CoA <=> trans-Tetradec-2-enoyl-CoA + H2O (R04740, EC 4.2.1.17). Catalysed by enoyl-CoA hydratase: QC761_0047810, QC761_710210.
(7) (S)-3-Hydroxytetradecanoyl-CoA <=> 3-Oxotetradecanoyl-CoA. Reaction R04739.
(8) 3-Oxotetradecanoyl-CoA <=> Lauroyl-CoA + Acetyl-CoA. Lauroyl-CoA + Acetyl-CoA <=> CoA + 3-Oxotetradecanoyl-CoA (R03858, EC 2.3.1.16). Catalysed by acetyl-CoA acyltransferase 1: QC761_0065470, POT1, QC761_300540.
(9) Lauroyl-CoA => 2-trans-Dodecenoyl-CoA. Lauroyl-CoA + FAD <=> 2-trans-Dodecenoyl-CoA + FADH2 (R03857, EC 1.3.8.7). Catalysed by acyl-CoA dehydrogenase: QC761_116230, QC761_210530.
(10) 2-trans-Dodecenoyl-CoA <=> (S)-3-Hydroxydodecanoyl-CoA. (S)-3-Hydroxydodecanoyl-CoA <=> 2-trans-Dodecenoyl-CoA + H2O (R04170, EC 4.2.1.17). Catalysed by enoyl-CoA hydratase: QC761_0047810, QC761_710210.
(11) (S)-3-Hydroxydodecanoyl-CoA <=> 3-Oxododecanoyl-CoA. Reaction R04741.
(12) 3-Oxododecanoyl-CoA <=> Decanoyl-CoA + Acetyl-CoA. Decanoyl-CoA + Acetyl-CoA <=> CoA + 3-Oxododecanoyl-CoA (R04742, EC 2.3.1.16). Catalysed by acetyl-CoA acyltransferase 1: QC761_0065470, POT1, QC761_300540.
(13) Decanoyl-CoA => trans-Dec-2-enoyl-CoA. Decanoyl-CoA + FAD <=> trans-Dec-2-enoyl-CoA + FADH2 (R04754, EC 1.3.8.7). Catalysed by acyl-CoA dehydrogenase: QC761_116230, QC761_210530.
(14) trans-Dec-2-enoyl-CoA <=> (S)-Hydroxydecanoyl-CoA. (S)-Hydroxydecanoyl-CoA <=> trans-Dec-2-enoyl-CoA + H2O (R04744, EC 4.2.1.17). Catalysed by enoyl-CoA hydratase: QC761_0047810, QC761_710210.
(15) (S)-Hydroxydecanoyl-CoA <=> 3-Oxodecanoyl-CoA. Reaction R04743.
(16) 3-Oxodecanoyl-CoA <=> Octanoyl-CoA + Acetyl-CoA. Octanoyl-CoA + Acetyl-CoA <=> CoA + 3-Oxodecanoyl-CoA (R03778, EC 2.3.1.16). Catalysed by acetyl-CoA acyltransferase 1: QC761_0065470, POT1, QC761_300540.
(17) Octanoyl-CoA => trans-Oct-2-enoyl-CoA. Octanoyl-CoA + FAD <=> trans-Oct-2-enoyl-CoA + FADH2 (R03777, EC 1.3.8.7). Catalysed by acyl-CoA dehydrogenase: QC761_116230, QC761_210530.
(18) trans-Oct-2-enoyl-CoA <=> (S)-3-Hydroxyoctanoyl-CoA. (S)-3-Hydroxyoctanoyl-CoA <=> trans-Oct-2-enoyl-CoA + H2O (R04746, EC 4.2.1.17). Catalysed by enoyl-CoA hydratase: QC761_0047810, QC761_710210.
(19) (S)-3-Hydroxyoctanoyl-CoA <=> 3-Oxooctanoyl-CoA. Reaction R04745.
(20) 3-Oxooctanoyl-CoA <=> Hexanoyl-CoA + Acetyl-CoA. Hexanoyl-CoA + Acetyl-CoA <=> CoA + 3-Oxooctanoyl-CoA (R04747, EC 2.3.1.16). Catalysed by acetyl-CoA acyltransferase 1: QC761_0065470, POT1, QC761_300540.
(21) Hexanoyl-CoA => trans-Hex-2-enoyl-CoA. Hexanoyl-CoA + FAD <=> trans-Hex-2-enoyl-CoA + FADH2 (R04751, EC 1.3.8.5, 1.3.8.7). Catalysed by acyl-CoA dehydrogenase: QC761_116230, QC761_210530; short-chain 2-methylacyl-CoA dehydrogenase: QC761_608420.
(22) trans-Hex-2-enoyl-CoA <=> (S)-Hydroxyhexanoyl-CoA. (S)-Hydroxyhexanoyl-CoA <=> trans-Hex-2-enoyl-CoA + H2O (R04749, EC 4.2.1.17). Catalysed by enoyl-CoA hydratase: QC761_0047810, QC761_710210.
(23) (S)-Hydroxyhexanoyl-CoA <=> 3-Oxohexanoyl-CoA. Reaction R04748.
(24) 3-Oxohexanoyl-CoA <=> Butanoyl-CoA + Acetyl-CoA. Acetyl-CoA + Butanoyl-CoA <=> CoA + 3-Oxohexanoyl-CoA (R01177, EC 2.3.1.16, 2.3.1.9). Catalysed by acetyl-CoA C-acetyltransferase: ERG10 (QC761_108990), QC761_601590; acetyl-CoA acyltransferase 1: QC761_0065470, POT1, QC761_300540.
(25) Butanoyl-CoA => Crotonoyl-CoA. Butanoyl-CoA + FAD <=> FADH2 + Crotonoyl-CoA (R01175, EC 1.3.8.7). Catalysed by acyl-CoA dehydrogenase: QC761_116230, QC761_210530; short-chain 2-methylacyl-CoA dehydrogenase: QC761_608420.
(26) Crotonoyl-CoA <=> (S)-3-Hydroxybutanoyl-CoA. (S)-3-Hydroxybutanoyl-CoA <=> Crotonoyl-CoA + H2O (R03026, EC 4.2.1.17). Catalysed by enoyl-CoA hydratase: QC761_0047810, QC761_710210.
(27) (S)-3-Hydroxybutanoyl-CoA <=> Acetoacetyl-CoA. Reaction R01975.
(28) Acetoacetyl-CoA <=> Acetyl-CoA. 2 Acetyl-CoA <=> CoA + Acetoacetyl-CoA (R00238, EC 2.3.1.16, 2.3.1.9). Catalysed by acetyl-CoA C-acetyltransferase: ERG10, QC761_601590; acetyl-CoA acyltransferase 1: QC761_0065470, POT1, QC761_300540.

Further reactions:
  Hexadecanoic acid <=> Palmitoyl-CoA. ATP + Hexadecanoic acid + CoA <=> AMP + Palmitoyl-CoA + Diphosphate (R01280, EC 6.2.1.3). Catalysed by long-chain-fatty-acid---CoA ligase: FAA4_1 (QC761_303390), FAA2 (QC761_306950), FAA4_2 (QC761_406540).
  Glutaryl-CoA => Crotonoyl-CoA. Glutaryl-CoA + FAD <=> FADH2 + Crotonoyl-CoA + CO2 (R02487, EC 1.3.8.6). Catalysed by glutaryl-CoA dehydrogenase: QC761_509550.
  cis,cis-3,6-Dodecadienoyl-CoA <=> trans,cis-Lauro-2,6-dienoyl-CoA (R04756, EC 5.3.3.8). Catalysed by Delta3-Delta2-enoyl-CoA isomerase: ECI1 (QC761_705440).
  Primary alcohol <=> Aldehyde. Primary alcohol + NAD+ <=> Aldehyde + NADH + H+ (R00623, EC 1.1.1.1). Catalysed by S-(hydroxymethyl)glutathione dehydrogenase / alcohol dehydrogenase: FDH1_1 (QC761_202190); alcohol dehydrogenase, propanol-preferring: ADH1_1 (QC761_122350), ADH1_2 (QC761_307460).
  Aldehyde <=> Fatty acid. Aldehyde + NAD+ + H2O <=> Fatty acid + NADH + H+ (R00631, EC 1.2.1.3). Catalysed by aldehyde dehydrogenase (NAD+): ALD2 (QC761_0104410), QC761_404550, ALD5 (QC761_604990).
  Fatty acid => alpha-Hydroxy fatty acid. [Reduced NADPH---hemoprotein reductase] + Fatty acid + Oxygen <=> alpha-Hydroxy fatty acid + [Oxidized NADPH---hemoprotein reductase] + H2O (R04121, EC 1.14.14.1). Catalysed by cytochrome P450 / NADPH-cytochrome P450 reductase: QC761_0025340, QC761_110820, QC761_124450, QC761_506770.

Name of this pathway: Fatty acid degradation - Podospora bellae-mahoneyi
KEGG pathway pbel00071
Class: Metabolism > Lipid metabolism

Modules complete in this genome:
  beta-Oxidation, acyl-CoA synthesis (M00086)
